Phosphonate and phosphinate metabolism in Brucella pinnipedialis (strain NCTC 12890 / BCCN 94-73 / B2/94)
Subsystem of Path2Models BMID000000140213, a genome-scale metabolic model of Brucella pinnipedialis (strain NCTC 12890 / BCCN 94-73 / B2/94). It holds 4 reactions and 5 genes.
The model assigns no subsystems; reactions are grouped by the KEGG pathway of their KEGG reaction, so a group may be only a fragment of its pathway. Arrows are two-way because the pipeline did not curate directions.

- H2O + hydrogen phosphonatoacetate(2-) ⇌ H(+) + acetate + phosphate in the intracellular. Phosphonoacetate phosphonohydrolase (EC 3.11.1.2), encoded by BPI_I1515.
- H(+) + CoA + N-acetyl demethylphosphinothricin ⇌ acetyl-CoA(4-) + demethyl-phosphinothricin in the intracellular. acetyl-CoA:demethylphosphinothricin N-acetyltransferase (EC 2.3.1.-), encoded by BPI_I1709 or BPI_I90.
- 2 H(+) + diphosphate(3-) + alpha-D-ribose 1-methylphosphonate 5-phosphate ⇌ alpha-D-ribose 1-methylphosphonate 5-triphosphate + H2O in the intracellular. RXN0-6733.c (EC 3.6.1.63), encoded by BPI_I896.
- kegg_C20440 + H2O ⇌ alpha-D-ribose 1,5-bisphosphate in the intracellular. alpha-D-Ribose-1,2-cyclic-phosphate-5-phosphate + H2O <=> D-Ribose 1,5-bisphosphate (EC 3.1.4.55), encoded by BPI_I1036.

Genes: BPI_I1515, BPI_I1709, BPI_I90, BPI_I896, BPI_I1036